RNA polymerase - Paramormyrops kingsleyae
KEGG pathway pki03020
Organism: Paramormyrops kingsleyae (Eukaryotes > Animals > Fishes > other Teleostei)
The steps and any description are KEGG's general ones. This genome's genes are matched to them by orthology.
Class: Genetic Information Processing > Transcription

## Genes
polr1a (111837727): DNA-directed RNA polymerase I subunit RPA1 [K02999; EC 2.7.7.6]
polr1h (111842833): DNA-directed RNA polymerase I subunit RPA12 [K03000]
polr1b (111849593): DNA-directed RNA polymerase I subunit RPA2 [K03002; EC 2.7.7.6]
polr1f (111846893): DNA-directed RNA polymerase I subunit RPA43 [K03004]
polr1e (111853065): DNA-directed RNA polymerase I subunit RPA49 [K03005]
polr2a (111854495): DNA-directed RNA polymerase II subunit RPB1 [K03006; EC 2.7.7.6]
polr2l (111847969): DNA-directed RNA polymerases I, II, and III subunit RPABC5 [K03007]
polr2j (111847866): DNA-directed RNA polymerase II subunit RPB11-a [K03008]
polr2k (111848282): DNA-directed RNA polymerases I, II, and III subunit RPABC4 [K03009]
polr2b (111848733): DNA-directed RNA polymerase II subunit RPB2 [K03010; EC 2.7.7.6]
polr2c (111851938): DNA-directed RNA polymerase II subunit RPB3 isoform X1 [K03011]
polr2d (111836539): DNA-directed RNA polymerase II subunit RPB4 [K03012]
111836620: DNA-directed RNA polymerases I, II, and III subunit RPABC1-like isoform X1 [K03013]
111860494: DNA-directed RNA polymerases I, II, and III subunit RPABC1 [K03013]
polr2f (111845231): DNA-directed RNA polymerases I, II, and III subunit RPABC2 [K03014]
polr2g (111836362): DNA-directed RNA polymerase II subunit RPB7 [K03015]
polr2h (111853565): DNA-directed RNA polymerases I, II, and III subunit RPABC3 [K03016]
polr2i (111850639): DNA-directed RNA polymerase II subunit RPB9 isoform X1 [K03017]
polr3a (111841941): DNA-directed RNA polymerase III subunit RPC1 isoform X1 [K03018; EC 2.7.7.6]
polr3k (111849296): DNA-directed RNA polymerase III subunit RPC11 [K03019]
polr1d (111846324): DNA-directed RNA polymerases I and III subunit RPAC2 [K03020]
polr3b (111842425): DNA-directed RNA polymerase III subunit RPC2 [K03021; EC 2.7.7.6]
polr3h (111853247): DNA-directed RNA polymerase III subunit RPC8 [K03022]
polr3c (111840881): DNA-directed RNA polymerase III subunit RPC3 [K03023]
polr3glb (111838484): DNA-directed RNA polymerase III subunit RPC7 [K03024]
polr3g (111847261): DNA-directed RNA polymerase III subunit RPC7 [K03024]
polr3f (111853786): DNA-directed RNA polymerase III subunit RPC6 [K03025]
polr3d (111838338): DNA-directed RNA polymerase III subunit RPC4 [K03026]
111853724: DNA-directed RNA polymerase III subunit RPC4 [K03026]
polr1c (111849008): DNA-directed RNA polymerases I and III subunit RPAC1 [K03027]
polr3e (111853864): DNA-directed RNA polymerase III subunit RPC5 [K14721]
crcp (111861107): DNA-directed RNA polymerase III subunit RPC9 [K25304]
polr1g (111844040): DNA-directed RNA polymerase I subunit RPA34 [K25436]
